Pathway: Tryptophan metabolism - Candidatus Sulfurimonas baltica
KEGG pathway sbal00380
Organism: Candidatus Sulfurimonas baltica (Prokaryotes > Bacteria > Campylobacterota > Sulfurimonas)
Genes are placed on KEGG's reference pathway by orthology. The organism may not use every step.
Class: Metabolism > Amino acid metabolism

## Reactions
* 3-Indoleacetonitrile => Indole-3-acetate. 3-Indoleacetonitrile + 2 H2O <=> Indole-3-acetate + Ammonia (R03093, EC 3.5.5.1). Catalysed by nitrilase: HUE88_08500.
* 2-Oxoadipate => Glutaryl-CoA. 2-Oxoadipate + CoA + NAD+ <=> Glutaryl-CoA + CO2 + NADH + H+ (R01933, EC 1.2.1.-). Catalysed by dihydrolipoyl dehydrogenase: lpdA (HUE88_12750).
